# O-Antigen nucleotide sugar biosynthesis - Heliorestis convoluta
KEGG pathway hcv00541
Organism: Heliorestis convoluta (Prokaryotes > Bacteria > Clostridia > Heliorestis)
Genes are placed on KEGG's reference pathway by orthology. The organism may not use every step.
Class: Metabolism > Glycan biosynthesis and metabolism

[UDP-ManNAcA biosynthesis, UDP-GlcNAc => UDP-ManNAcA (module M01014, complete in this genome)]
(1) UDP-N-acetyl-alpha-D-glucosamine <=> UDP-N-acetyl-D-mannosamine (R00420, EC 5.1.3.14). Catalysed by UDP-N-acetylglucosamine 2-epimerase (non-hydrolysing): wecB (FTV88_0947).
(2) UDP-N-acetyl-D-mannosamine => UDP-N-acetyl-D-mannosaminouronate. UDP-N-acetyl-D-mannosamine + 2 NAD+ + H2O <=> UDP-N-acetyl-D-mannosaminouronate + 2 NADH + 2 H+ (R03317, EC 1.1.1.336). Catalysed by UDP-N-acetyl-D-mannosaminuronic acid dehydrogenase: FTV88_1156.

[CDP-Abe biosynthesis, Glc-1P => CDP-Abe (module M01030, partly present)]
(1) D-Glucose 1-phosphate <=> CDP-glucose. CTP + D-Glucose 1-phosphate <=> Diphosphate + CDP-glucose (R00956, EC 2.7.7.33). Catalysed by glucose-1-phosphate cytidylyltransferase: rfbF (FTV88_2804).
(2) CDP-glucose => CDP-4-dehydro-6-deoxy-D-glucose. CDP-glucose <=> CDP-4-dehydro-6-deoxy-D-glucose + H2O (R02426, EC 4.2.1.45). Catalysed by CDP-glucose 4,6-dehydratase: rfbG (FTV88_2803).
(3) CDP-4-dehydro-6-deoxy-D-glucose => CDP-4-dehydro-3,6-dideoxy-D-glucose. Reaction R03391 or R03392. No gene is listed for this step.
(4) CDP-4-dehydro-3,6-dideoxy-D-glucose => CDP-abequose. Reaction R08711. No gene is listed for this step.

[Further reactions]
* UDP-glucose => UDP-glucuronate. UDP-glucose + H2O + 2 NAD+ <=> UDP-glucuronate + 2 NADH + 2 H+ (R00286, EC 1.1.1.22). Catalysed by UDPglucose 6-dehydrogenase: FTV88_1044, FTV88_1165, ugdH (FTV88_2716).
* dTDP-4-oxo-6-deoxy-D-glucose <=> dTDP-4-dehydro-beta-L-rhamnose (R06514, EC 5.1.3.13). Catalysed by dTDP-4-dehydrorhamnose 3,5-epimerase: rfbC (FTV88_2805).
* D-Glucose 1-phosphate <=> UDP-glucose. UTP + D-Glucose 1-phosphate <=> Diphosphate + UDP-glucose (R00289, EC 2.7.7.9). Catalysed by UTP--glucose-1-phosphate uridylyltransferase: galU (FTV88_1024).
* N-Acetyl-alpha-D-glucosamine 1-phosphate => UDP-N-acetyl-alpha-D-glucosamine. UTP + N-Acetyl-alpha-D-glucosamine 1-phosphate <=> Diphosphate + UDP-N-acetyl-alpha-D-glucosamine (R00416, EC 2.7.7.23). Catalysed by bifunctional UDP-N-acetylglucosamine pyrophosphorylase / glucosamine-1-phosphate N-acetyltransferase: glmU (FTV88_2606).

[Other genes on the map]
* galE (FTV88_0462): UDP-glucose 4-epimerase [K01784; EC 5.1.3.2]
* FTV88_1043: 3-beta hydroxysteroid dehydrogenase/isomerase family protein [K01784; EC 5.1.3.2]
* FTV88_1166: NAD-dependent epimerase/dehydratase family protein [K08679; EC 5.1.3.6]
* FTV88_1045: NAD-dependent epimerase/dehydratase [K08679; EC 5.1.3.6]

[Modules complete in this genome]
* UDP-ManNAcA biosynthesis, UDP-GlcNAc => UDP-ManNAcA (M01014)
